# Cadherin signaling - Megalobrama amblycephala (Wuchang bream)
KEGG pathway mamb04519
Organism: Megalobrama amblycephala (Wuchang bream) (Eukaryotes > Animals > Fishes > Cypriniformes)
Genes are placed on KEGG's reference pathway by orthology. The organism may not use every step.

Interactions and regulation (reference wiring, genes placed by orthology)
  The complex of wasf1 + abi2a/abi2b + brk1 + nckap1l/nckap1 + cyfip2/cyfip1 activates arpc5a group (arpc5a, arpc5lb, arpc5b, arpc5la, arpc4l, arpc4, arpc3, arpc1a, arpc1b, actr3b, actr3, actr2a, actr2b, arpc2, zgc:86896, zgc:101810).
  arpc5a group activates actb2/actb1.
  wnt16 group (wnt16, wnt4b, wnt4, wnt1, wnt2, wnt2ba, wnt2bb, wnt3, wnt3a, wnt5b, wnt5a, wnt6b, wnt6a, wnt7ba, wnt7ab, wnt7bb, wnt7aa, wnt8a, wnt8b, wnt10b, wnt10a, wnt11, wnt11f2, wnt9a, wnt9b, 125259491 [WNT8]) activates the complex of lrp6/lrp5 + fzd9b group (fzd9b, fzd9a, fzd10, fzd2, fzd8b, fzd8a, fzd5, fzd3b, fzd3a, fzd1, fzd7a, fzd7b, fzd4, 125243351 [FZD6], 125278659 [FZD6]).
  The complex of lrp6/lrp5 + fzd9b group activates dvl3a group (dvl3a, dvl1b, dvl1a, dvl2, 125254118 [DVL]).
  dvl3a group inhibits the complex of gsk3ba/gsk3bb + axin1/axin2 + apc2/apc.
  cdh2 group (cdh2, cdh4, cdh5, cdh7a, cdh10a, cdh11, cdh12a, cdh12b, cdh13, cdh15, cdh16, cdh17, cdh26.1, cdh23, cdh22, cdh31, 125261359 [CDH2], 125258098 [CDH7], 125255662 [CDH10], 125255269 [CDH18]) dissociates from ctnnd1/ctnnd2b/ctnnd2a and ctnnb1/125275369 [CTNNB1].
  ctnnd1/ctnnd2b/ctnnd2a inhibits rhoac group (rhoac, rhoca, rhocb, rhoab, rhoaa, 125263141 [RHOA]).
  rhoac group activates rock1/rock2a/rock2b.
  rock1/rock2a/rock2b indirectly activates chuk/ikbkb/ikbkg.
  chuk/ikbkb/ikbkg activates nfkbiab/nfkbiaa by phosphorylation.
  nfkbiab/nfkbiaa dissociates from the complex of nfkb1 + rela.
  ctnnb1/125275369 [CTNNB1] indirectly activates ctnnb1/125275369 [CTNNB1].
  ctnnb1/125275369 [CTNNB1] dissociates from ctnna1.
  ctnnb1/125275369 [CTNNB1] activates the complex of lef1 group (lef1, tcf7, tcf7l2, tcf7l1a, tcf7l1b) + ep300a group (ep300a, crebbpb, crebbpa, ep300b, 125256000 [EP300]).
  ctnna1 inhibits chuk/ikbkb/ikbkg.
  gsk3ba/gsk3bb inhibits ctnnb1/125275369 [CTNNB1] by phosphorylation.
  125259513 [PCDHA]/125275557 [PCDHA] inhibits ptk2ba/ptk2bb and ptk2ab/ptk2aa.
  ptk2ba/ptk2bb inhibits rac1a group (rac1a, rac1b, rac1l, rac2, rac3b, rac3a, 125252961 [RAC1], 125259154 [RAC1], 125260328 [RAC1], 125271174 [RAC1]).
  ptk2ba/ptk2bb inhibits gsk3ba/gsk3bb by phosphorylation.
  rac1a group activates wasf1.
  axin1/axin2 activates the complex of gsk3ba/gsk3bb + apc2/apc + csnk1a1.
  ppp1r1b inhibits ppp1cab group (ppp1cab, ppp1cc, ppp1cb, ppp1caa, 125265892 [PPP1C], 125278904 [PPP1C]).
  cdh2 group binds ctnnb1/125275369 [CTNNB1], jupa/jupb and ctnnd1/ctnnd2b/ctnnd2a.
  cdh2 group activates egfra/erbb2/125257816 [EGFR], fgfr1b/125280415 [FGFR1], met, flt4/kdr, igf1ra/igf1rb and pdgfra/pdgfrb.
  ctnnd1/ctnnd2b/ctnnd2a activates arhgap35a/arhgap35b.
  arhgap35a/arhgap35b inhibits rhoac group.
  jupa/jupb binds ctnna1.
  ctnna1 binds limd1a/ajuba/125254134 [AJUBA], actb2/actb1 and fmn1 group (fmn1, afdna, lima1b, lima1a, tjp1b, tjp1a, vclb, vcla, actn4, actn1, 125269226 [FMN1]).
  ctnna1 activates the complex of wwc1 + nf2b/nf2a.
  limd1a/ajuba/125254134 [AJUBA] indirectly activates the complex of tead1a group (tead1a, tead3a, tead1b, tead3b, 125246696 [TEAD]) + yap1/wwtr1.
  limd1a/ajuba/125254134 [AJUBA] inhibits the complex of lats2/lats1 + mob1bb/mob1ba/mob1a.
  The complex of lats2/lats1 + mob1bb/mob1ba/mob1a inhibits the complex of tead1a group + yap1/wwtr1 by phosphorylation.
  fmn1 group binds actb2/actb1.
  ctnnb1/125275369 [CTNNB1] binds ctnna1.
  wwc1 activates the complex of lats2/lats1 + mob1bb/mob1ba/mob1a.
  nf2b/nf2a activates the complex of sav1 + stk3.
  The complex of sav1 + stk3 activates lats2/lats1 by phosphorylation.
  pcdh20 group (pcdh20, pcdh11, pcdh1b, pcdh20l, pcdh1a, pcdh7b, pcdh7a, 125274137 [PCDHD1]) inhibits ppp1cab group and ctnnb1/125275369 [CTNNB1].
  pcdh17 group (pcdh17, pcdh19, pcdh12, pcdh10b, pcdh18b, pcdh8.2, pcdh8.1, pcdh10a, pcdh18a, 125258500 [PCDH12_17_18], 125259432 [PCDH12_17_18], si:ch73-233f7.1) indirectly activates the complex of gsk3ba/gsk3bb + apc2/apc + csnk1a1.
  pcdh17 group activates taok1a group (taok1a, taok1b, taok2b, taok3b, taok3a, taok2a).
  pcdh17 group binds cdh2/cdh11/125261359 [CDH2].
  mapk12b group (mapk12b, mapk11, mapk12a, mapk14b, mapk13, mapk14a, zgc:171775) activates the complex of cdh2/125261359 [CDH2] + pcdh17 group + taok1a group.
  egfra/erbb2/125257816 [EGFR] indirectly activates rras2 group (rras2, rras, mrasb, mrasa, hrasa, hrasb, kras, nras, zgc:55558).
  rras2 group activates raf1b/raf1a.
  raf1b/raf1a activates map2k1/map2k2b/map2k2a by phosphorylation.
  map2k1/map2k2b/map2k2a activates mapk1/mapk3 by phosphorylation.
  pcdh17 group binds cdh2/125261359 [CDH2] and the complex of wasf1 + abi2a/abi2b + brk1 + nckap1l/nckap1 + cyfip2/cyfip1.
  The complex of wasf1 + abi2a/abi2b + brk1 + nckap1l/nckap1 + cyfip2/cyfip1 activates arpc5a group.
  actb2/actb1 indirectly activates cdh2/125261359 [CDH2] and gabrr3a group (gabrr3a, gabrr2a, gabrr1, gabrr2b, gabra4, gabra3, gabra1, gabra6b, gabra6a, gabra5, gabra2a, gabrb2a, gabrb3, gabrb1, gabrd, gabrg2, gabrg1, gabrb4, 125258462 [GABRR], 125268101 [GABRR], 125277703 [GABRR], 125250758 [GABRA], 125252472 [GABRB], 125273656 [GABRG]).
  pcdh17 group binds gabrr3a group.
  erbin inhibits shoc2.
  shoc2 activates rras2 group.
  pkp1a/pkp1b inhibits the complex of ywhabl group (ywhabl, ywhaqb, ywhaba, ywhaz, ywhaqa, ywhabb, ywhae1, ywhae2, ywhag2, ywhah, ywhag1) + yap1/wwtr1.
  pkp2 indirectly activates yap1/wwtr1.
  125255161 [PCDH15]/125277223 [PCDH15] binds cdh23.
  cdh23 binds ush1gb/ush1ga/125247571 [USH1C].
  ush1gb/ush1ga/125247571 [USH1C] binds myo1cb group (myo1cb, myo1b, myo1d, myo1ea, myo1ca, myo1hb, myo1ha, myo1g, myo1f, myo1eb, myo7ab, myo7aa).
  cdh23 binds 125255161 [PCDH15]/125277223 [PCDH15].
  125255161 [PCDH15]/125277223 [PCDH15] binds the complex of lhfpl3 group (lhfpl3, lhfpl2a, lhfpl5a, lhfpl6, lhfpl2b, lhfpl4a, lhfpl5b, lhfpl4b, 125248507 [LHFPL]) + tmie + tmc6a group (tmc6a, tmc4, tmc6b, tmc8, tmc2a, tmc5, 125263222 [TMC], 125264397 [TMC]) + cib2.
  wnt16 group activates the complex of lrp6/lrp5 + fzd9b group.
  The complex of lrp6/lrp5 + fzd9b group indirectly activates ctnnb1/125275369 [CTNNB1].
  ctnnb1/125275369 [CTNNB1] activates the complex of lef1 group + ep300a group.
  The complex of dsg2l/dsg2.1 + dsc2l binds the complex of pkp3a group (pkp3a, pkp3b, pkp1a, pkp1b, pkp2) + dspa/wu:fi04e12 + jupa/jupb.
  The complex of dsg2l/dsg2.1 + dsc2l indirectly activates gja1a and scn3b group (scn3b, scn1ba, scn1bb, scn2b, scn4ba, scn4bb, scn12aa, scn5lab, si:ch211-225p5.8).
  The complex of pkp3a group + dspa/wu:fi04e12 + jupa/jupb binds krt15 group (krt15, krt98, krt99, krt95, krt18a.1, krt18a.2, krt1-c5, krt18b, krt91, krt8, krt5, krt4, ngs, desma, desmb, viml, vimr1, vim, 125256185 [KRT1], 125257124 [KRT1], si:ch211-243g18.2, 125261374 [KRT1], 125263679 [KRT1], krt1-19e, 125275774 [KRT1], 125275777 [KRT1], 125275779 [KRT1], krt1-19d, si:dkey-222f2.1, zgc:158846).
  jupa/jupb inhibits ctnnb1/125275369 [CTNNB1].
  dchs1a/dchs2/125260651 [DCHS1_2] binds 125261514 [FAT4].
  125261514 [FAT4] binds amotl1/amotl2b/amotl2a, the complex of 125265741 [MPDZ]/si:dkey-92j12.5 + pals1a/pals1b and rereb/125254026 [RERE]/125262142 [RERE].
  celsr3 group (celsr3, celsr2, celsr1a, celsr1b) binds the complex of celsr3 group + vangl2/vangl1/125272290 [VANGL].
  fat3a group (fat3a, fat2, fat1b, fat1a, 125258706 [FAT1_3]) binds rereb/125254026 [RERE]/125262142 [RERE], abi2a group (abi2a, abi2b, nckap1l, nckap1, cyfip2, cyfip1, brk1, wasf1) and evla group (evla, evlb, enah, vaspb, vaspa).
  vangl2/vangl1/125272290 [VANGL] activates prickle1b group (prickle1b, prickle1a, prickle2b, prickle3, prickle2a).
  wnt5b group (wnt5b, wnt5a, wnt11, wnt11f2) activates the complex of celsr3 group + fzd9b group.
  The complex of celsr3 group + fzd9b group activates the complex of dvl3a group + ankrd6a/ankrd6b.
  The complex of dvl3a group + ankrd6a/ankrd6b activates daam1a/daam2/daam1b.
  The complex of dvl3a group + ankrd6a/ankrd6b indirectly activates rac1a group.
  daam1a/daam2/daam1b dissociates from rhoac group.
  rhoac group indirectly activates mapk9 group (mapk9, mapk10, mapk8b, mapk8a).
  rac1a group indirectly activates mapk9 group.

Genes
  wnt2 (125254485): protein Wnt-2 [K00182]
  wnt2ba (125273522): wingless-type MMTV integration site family, member 2Ba [K00182]
  wnt2bb (125280138): wingless-type MMTV integration site family, member 2Bb isoform X1 [K00182]
  wnt3 (125255725): proto-oncogene Wnt-3 [K00312]
  wnt3a (125261241): protein Wnt-3a [K00312]
  wnt4b (125243436): wingless-type MMTV integration site family, member 4b [K00408]
  wnt4 (125256913): protein Wnt-4a [K00408]
  wnt5b (125244578): protein Wnt-5b isoform X1 [K00444]
  wnt5a (125280531): protein Wnt-5a [K00444]
  wnt6b (125270047): protein Wnt-6 [K00445]
  wnt6a (125274299): protein Wnt-6 isoform X1 [K00445]
  wnt7ba (125244704): protein Wnt-7b isoform X1 [K00572]
  wnt7ab (125245007): protein Wnt-7a [K00572]
  wnt7bb (125247449): protein Wnt-7b isoform X1 [K00572]
  wnt7aa (125256438): wingless-type MMTV integration site family, member 7Aa [K00572]
  wnt8a (125259290): protein Wnt-8a ORF1 [K00714]
  125259491: protein Wnt-8a ORF2 [K00714]
  wnt8b (125277011): protein Wnt-8b [K00714]
  wnt9a (125264265): protein Wnt-9a [K01064]
  wnt9b (125272011): protein Wnt-9b isoform X1 [K01064]
  wnt10b (125260826): protein Wnt-10b [K01357]
  wnt10a (125270048): protein Wnt-10a isoform X1 [K01357]
  wnt11 (125262197): protein Wnt-11 [K01384]
  wnt11f2 (125266061): protein Wnt-11 [K01384]
  wnt16 (125245774): protein Wnt-16 [K01558]
  apc2 (125256485): LOW QUALITY PROTEIN: adenomatous polyposis coli protein 2 [K02085]
  apc (125262456): LOW QUALITY PROTEIN: adenomatous polyposis coli protein [K02085]
  ctnnb1 (125243273): catenin beta-1 isoform X1 [K02105]
  125275369: catenin beta-1-like [K02105]
  axin1 (125269928): axin-1 isoform X1 [K02157]
  fzd2 (125276809): frizzled-2 [K02235]
  fzd3b (125268655): frizzled-3b isoform X1 [K02329]
  fzd3a (125278239): frizzled-3a isoform X1 [K02329]
  dvl3a (125250656): segment polarity protein dishevelled homolog DVL-3a [K02353]
  125254118: segment polarity protein dishevelled homolog DVL-3 [K02353]
  dvl1b (125256971): segment polarity protein dishevelled homolog DVL-1b isoform X1 [K02353]
  dvl1a (125259642): segment polarity protein dishevelled homolog DVL-1 isoform X1 [K02353]
  dvl2 (125265527): segment polarity protein dishevelled homolog DVL-2 isoform X1 [K02353]
  fzd4 (125248200): frizzled-4 [K02354]
  fzd8b (125250011): frizzled-8b [K02375]
  fzd8a (125258150): LOW QUALITY PROTEIN: frizzled-8a [K02375]
  fzd5 (125270265): frizzled-5 [K02375]
  125243351: frizzled-6-like [K02376]
  125278659: frizzled-6-like [K02376]
  fzd1 (125244027): frizzled-1 [K02432]
  fzd7a (125270086): frizzled-7a [K02432]
  fzd7b (125274408): frizzled-7b [K02432]
  nfkb1 (125259295): nuclear factor NF-kappa-B p105 subunit isoform X1 [K02580]
  tcf7 (125253085): transcription factor 7 isoform X1 [K02620]
  hrasa (125247376): HRas proto-oncogene, GTPase a [K02833]
  hrasb (125265127): HRas proto-oncogene, GTPase b [K02833]
  fzd9b (125254565): frizzled-9b [K02842]
  fzd9a (125267905): frizzled-9 [K02842]
  fzd10 (125280132): frizzled-10 [K02842]
  lrp6 (125245406): low-density lipoprotein receptor-related protein 6 [K03068]
  lrp5 (125248040): LOW QUALITY PROTEIN: low-density lipoprotein receptor-related protein 5 [K03068]
  gsk3ba (125269959): glycogen synthase kinase-3 beta isoform X1 [K03083; EC 2.7.11.26]
  gsk3bb (125271949): glycogen synthase kinase 3 beta, genome duplicate b [K03083; EC 2.7.11.26]
  wnt1 (125260827): protein Wnt-1 [K03209]
  egfra (125250587): epidermal growth factor receptor [K04361; EC 2.7.10.1]
  125257816: LOW QUALITY PROTEIN: epidermal growth factor receptor-like [K04361; EC 2.7.10.1]
  fgfr1b (125262353): fibroblast growth factor receptor 1b isoform X1 [K04362; EC 2.7.10.1]
  125280415: fibroblast growth factor receptor 1-A isoform X1 [K04362; EC 2.7.10.1]
  pdgfra (125277998): platelet-derived growth factor receptor alpha [K04363; EC 2.7.10.1]
  raf1b (125256524): RAF proto-oncogene serine/threonine-protein kinase isoform X1 [K04366; EC 2.7.11.1]
  raf1a (125259699): LOW QUALITY PROTEIN: raf-1 proto-oncogene, serine/threonine kinase a [K04366; EC 2.7.11.1]
  map2k1 (125253954): LOW QUALITY PROTEIN: dual specificity mitogen-activated protein kinase kinase 1 [K04368; EC 2.7.12.2]
  map2k2b (125250873): dual specificity mitogen-activated protein kinase kinase 2b [K04369; EC 2.7.12.2]
  map2k2a (125263787): dual specificity mitogen-activated protein kinase kinase 2a [K04369; EC 2.7.12.2]
  mapk1 (125267337): mitogen-activated protein kinase 1 isoform X1 [K04371; EC 2.7.11.24]
  mapk3 (125275450): mitogen-activated protein kinase 3 [K04371; EC 2.7.11.24]
  axin2 (125268478): axin-2 [K04385]
  125252961: ras-related C3 botulinum toxin substrate 1-like [K04392]
  rac1a (125254945): ras-related C3 botulinum toxin substrate 1 [K04392]
  125259154: ras-related C3 botulinum toxin substrate 1-like [K04392]
  125260328: ras-related C3 botulinum toxin substrate 1-like isoform X1 [K04392]
  rac1b (125268403): ras-related C3 botulinum toxin substrate 1b [K04392]
  125271174: ras-related C3 botulinum toxin substrate 1-like [K04392]
  rac1l (125271298): ras-related C3 botulinum toxin substrate 1 [K04392]
  cdc42 (125256283): cell division control protein 42 homolog isoform X1 [K04393]
  cdc42l2 (125259709): cell division cycle 42 like 2 isoform X1 [K04393]
  cdc42l (125280834): cell division cycle 42, like [K04393]
  stk3 (125274865): serine/threonine-protein kinase 3 [K04412]
  taok1a (125248121): serine/threonine-protein kinase TAO1 [K04429; EC 2.7.11.1]
  taok1b (125252578): serine/threonine-protein kinase TAO1 [K04429; EC 2.7.11.1]
  taok2b (125255606): serine/threonine-protein kinase TAO2 isoform X1 [K04429; EC 2.7.11.1]
  taok3b (125266802): serine/threonine-protein kinase TAO3 isoform X1 [K04429; EC 2.7.11.1]
  taok3a (125267367): serine/threonine-protein kinase TAO3 [K04429; EC 2.7.11.1]
  taok2a (125278504): serine/threonine-protein kinase TAO2 isoform X1 [K04429; EC 2.7.11.1]
  mapk9 (125252240): mitogen-activated protein kinase 9 isoform X1 [K04440; EC 2.7.11.24]
  mapk10 (125252441): mitogen-activated protein kinase 10 isoform X1 [K04440; EC 2.7.11.24]
  mapk8b (125255077): mitogen-activated protein kinase 8 isoform X1 [K04440; EC 2.7.11.24]
  mapk8a (125277047): mitogen-activated protein kinase 8 isoform X1 [K04440; EC 2.7.11.24]
  mapk12b (125246180): mitogen-activated protein kinase 12b isoform X1 [K04441; EC 2.7.11.24]
  mapk11 (125246181): mitogen-activated protein kinase 11 isoform X1 [K04441; EC 2.7.11.24]
  mapk12a (125254075): mitogen-activated protein kinase 12 [K04441; EC 2.7.11.24]
  mapk14b (125257055): LOW QUALITY PROTEIN: mitogen-activated protein kinase 14B [K04441; EC 2.7.11.24]
  zgc:171775 (125260456): STKc_p38 domain-containing protein [K04441; EC 2.7.11.24]
  mapk13 (125279668): mitogen-activated protein kinase 13 [K04441; EC 2.7.11.24]
  mapk14a (125279793): mitogen-activated protein kinase 14A isoform X1 [K04441; EC 2.7.11.24]
  chuk (125276913): inhibitor of nuclear factor kappa-B kinase subunit alpha [K04467; EC 2.7.11.10]
  tcf7l1a (125262345): transcription factor 7-like 1-A isoform X1 [K04490]
  tcf7l1b (125280430): transcription factor 7-like 1-B [K04490]
  tcf7l2 (125255599): transcription factor 7-like 2 isoform X1 [K04491]
  lef1 (125271927): lymphoid enhancer-binding factor 1 isoform X1 [K04492]
  ep300a (125255280): LOW QUALITY PROTEIN: histone acetyltransferase p300 [K04498; EC 2.3.1.48]
  125256000: histone acetyltransferase p300-like [K04498; EC 2.3.1.48]
  crebbpb (125262381): LOW QUALITY PROTEIN: CREB binding protein b [K04498; EC 2.3.1.48]
  crebbpa (125263710): CREB-binding protein isoform X1 [K04498; EC 2.3.1.48]
  ep300b (125273590): histone acetyltransferase p300 isoform X1 [K04498; EC 2.3.1.48]
  psen1 (125268267): presenilin-1 [K04505; EC 3.4.23.-]
  vangl2 (125265266): LOW QUALITY PROTEIN: vang-like protein 2 [K04510]
  vangl1 (125270397): vang-like protein 1 isoform X1 [K04510]
  125272290: vang-like protein 1 isoform X1 [K04510]
  prickle1b (125246457): prickle-like protein 1b isoform X1 [K04511]
  prickle1a (125246965): prickle-like protein 1a isoform X1 [K04511]
  prickle2b (125256166): LOW QUALITY PROTEIN: prickle-like protein 2b [K04511]
  prickle3 (125280333): prickle planar cell polarity protein 3 isoform X1 [K04511]
  prickle2a (125280580): prickle-like protein 2 isoform X1 [K04511]
  daam1a (125268454): LOW QUALITY PROTEIN: disheveled-associated activator of morphogenesis 1 [K04512]
  daam2 (125269154): disheveled-associated activator of morphogenesis 2 isoform X1 [K04512]
  daam1b (125277987): LOW QUALITY PROTEIN: disheveled-associated activator of morphogenesis 1b [K04512]
  rhoac (125260998): rho-related GTP-binding protein RhoA-C [K04513]
  125263141: rho-related GTP-binding protein RhoA-B-like [K04513]
  rhoca (125273530): ras homolog family member Ca [K04513]
  rhocb (125279763): rho-related GTP-binding protein RhoA-D [K04513]
  rhoab (125279867): rho-related GTP-binding protein RhoA-B [K04513]
  rhoaa (125280712): rho-related GTP-binding protein RhoA-A [K04513]
  rock1 (125250859): rho-associated protein kinase 1 isoform X1 [K04514; EC 2.7.11.39]
  psen2 (125271909): presenilin 2 [K04522; EC 3.4.23.-]
  celsr1a (125244774): LOW QUALITY PROTEIN: cadherin EGF LAG seven-pass G-type receptor 1 [K04600]
  celsr1b (125248031): cadherin EGF LAG seven-pass G-type receptor 1 [K04600]
  celsr2 (125263034): cadherin EGF LAG seven-pass G-type receptor 2 [K04601]
  celsr3 (125279874): cadherin EGF LAG seven-pass G-type receptor 3 isoform X1 [K04602]
  nfkbiab (125268577): nuclear factor of kappa light polypeptide gene enhancer in B-cells inhibitor, alpha b [K04734]
  nfkbiaa (125279050): nuclear factor of kappa light polypeptide gene enhancer in B-cells inhibitor, alpha a [K04734]
  rela (125264241): transcription factor p65 isoform X1 [K04735]
  scn12aa (125250178): voltage-gated sodium channel type V alpha [K04838]
  scn5lab (125257951): voltage-gated sodium channel type V alpha [K04838]
  si:ch211-225p5.8 (125242860): voltage-gated sodium channel type I beta [K04845]
  scn1ba (125243682): voltage-gated sodium channel type I beta [K04845]
  scn1bb (125275991): voltage-gated sodium channel type I beta [K04845]
  scn2b (125248820): voltage-gated sodium channel type II beta [K04846]
  scn3b (125248814): voltage-gated sodium channel type III beta [K04847]
  scn4ba (125248791): voltage-gated sodium channel type IV beta [K04848]
  scn4bb (125266346): voltage-gated sodium channel type IV beta [K04848]
  erbb2 (125255361): LOW QUALITY PROTEIN: receptor tyrosine-protein kinase erbB-2 [K05083; EC 2.7.10.1]
  igf1ra (125253737): insulin-like growth factor 1a receptor isoform X1 [K05087; EC 2.7.10.1]
  igf1rb (125264449): insulin-like growth factor 1b receptor isoform X1 [K05087; EC 2.7.10.1]
  pdgfrb (125275641): platelet-derived growth factor receptor beta [K05089; EC 2.7.10.1]
  flt4 (125259137): vascular endothelial growth factor receptor 3 isoform X1 [K05097; EC 2.7.10.1]
  kdr (125277993): LOW QUALITY PROTEIN: vascular endothelial growth factor receptor 2 [K05098; EC 2.7.10.1]
  met (125246846): hepatocyte growth factor receptor isoform X1 [K05099; EC 2.7.10.1]
  ryk (125273898): tyrosine-protein kinase RYK isoform X1 [K05128; EC 2.7.10.1]
  125250758: gamma-aminobutyric acid receptor subunit alpha [K05175]
  gabra4 (125251168): gamma-aminobutyric acid receptor subunit alpha [K05175]
  gabra3 (125252488): gamma-aminobutyric acid receptor subunit alpha [K05175]
  gabra1 (125252862): gamma-aminobutyric acid receptor subunit alpha [K05175]
  gabra6b (125253311): gamma-aminobutyric acid receptor subunit alpha [K05175]
  gabra6a (125259345): gamma-aminobutyric acid receptor subunit alpha [K05175]
  gabra5 (125273655): gamma-aminobutyric acid receptor subunit alpha [K05175]
  gabra2a (125276541): gamma-aminobutyric acid receptor subunit alpha [K05175]
  125252472: gamma-aminobutyric acid receptor subunit beta [K05181]
  gabrb2a (125259344): gamma-aminobutyric acid receptor subunit beta [K05181]
  gabrb3 (125273653): gamma-aminobutyric acid receptor subunit beta [K05181]
  gabrb1 (125276559): gamma-aminobutyric acid receptor subunit beta [K05181]
  gabrd (125280463): gamma-aminobutyric acid receptor subunit delta [K05184]
  gabrg2 (125252812): gamma-aminobutyric acid receptor subunit gamma [K05186]
  125273656: gamma-aminobutyric acid receptor subunit gamma [K05186]
  gabrg1 (125276561): gamma-aminobutyric acid receptor subunit gamma [K05186]
  125258462: gamma-aminobutyric acid receptor subunit rho [K05190]
  gabrr3a (125262738): gamma-aminobutyric acid receptor subunit rho [K05190]
  125268101: gamma-aminobutyric acid receptor subunit rho [K05190]
  gabrr2a (125268495): gamma-aminobutyric acid receptor subunit rho [K05190]
  125277703: gamma-aminobutyric acid receptor subunit rho [K05190]
  gabrr1 (125277740): gamma-aminobutyric acid receptor subunit rho [K05190]
  gabrr2b (125277741): gamma-aminobutyric acid receptor subunit rho [K05190]
  gabrb4 (125253065): gamma-aminobutyric acid receptor subunit theta [K05192]
  125254026: LOW QUALITY PROTEIN: arginine-glutamic acid dipeptide repeats protein-like [K05628]
  125262142: LOW QUALITY PROTEIN: arginine-glutamic acid dipeptide repeats protein-like [K05628]
  rereb (125273749): arginine-glutamic acid dipeptide repeats protein isoform X1 [K05628]
  cdh31 (125265839): B-cadherin isoform X1 [K05689]
  ctnnd1 (125272174): catenin (cadherin-associated protein), delta 1 [K05690]
  ctnna1 (125258967): catenin alpha-1 [K05691]
  actb2 (125269543): actin, cytoplasmic 2 [K05692]
  actb1 (125272709): actin, cytoplasmic 1 [K05692]
  actn4 (125248572): LOW QUALITY PROTEIN: alpha-actinin-4 [K05699]
  actn1 (125277289): alpha-actinin-1 isoform X1 [K05699]
  vclb (125255111): vinculin b isoform X1 [K05700]
  vcla (125276907): vinculin a isoform X1 [K05700]
  tjp1b (125247762): tight junction protein ZO-1 isoform X1 [K05701]
  tjp1a (125264727): tight junction protein ZO-1 isoform X1 [K05701]
  afdna (125278389): afadin [K05702]
  ptk2ab (125244231): focal adhesion kinase 1 isoform X1 [K05725; EC 2.7.10.2]
  ptk2aa (125275844): protein tyrosine kinase 2aa isoform X1 [K05725; EC 2.7.10.2]
  arhgap35a (125248474): rho GTPase-activating protein 35 [K05732]
  arhgap35b (125266347): rho GTPase-activating protein 35 [K05732]
  enah (125278269): enabled [K05746]
  cyfip2 (125258810): cytoplasmic FMR1 interacting protein [K05749]
  cyfip1 (125273664): cytoplasmic FMR1 interacting protein [K05749]
  nckap1l (125269549): NCK-associated protein 1 [K05750]
  nckap1 (125270666): NCK-associated protein 1 [K05750]
  abi2a (125270092): abl interactor 2 [K05751]
  abi2b (125274398): abl interactor 2 [K05751]
  brk1 (125256842): chromosome 3 open reading frame 10 [K05752]
  wasf1 (125278612): LOW QUALITY PROTEIN: wiskott-Aldrich syndrome protein family member 1 [K05753]
  arpc5a (125250123): actin-related protein 2\/3 complex subunit 5a [K05754]
  arpc5lb (125266819): actin related protein 2\/3 complex, subunit 5-like, b isoform X1 [K05754]
  arpc5b (125278204): actin-related protein 2\/3 complex subunit 5b [K05754]
  arpc5la (125280162): actin related protein 2\/3 complex, subunit 5-like, a [K05754]
  arpc4l (125257178): actin related protein 2\/3 complex, subunit 4, like [K05755]
  arpc4 (125273778): actin-related protein 2\/3 complex subunit 4 [K05755]
  arpc3 (125252894): actin-related protein 2\/3 complex subunit 3 [K05756]
  arpc1a (125269576): actin-related protein 2\/3 complex subunit 1A [K05757]
  arpc1b (125269582): actin-related protein 2\/3 complex subunit 1B [K05757]
  zgc:86896 (125271594): actin-related protein 2\/3 complex subunit 1A [K05757]
  arpc2 (125270717): actin-related protein 2\/3 complex subunit 2 [K05758]
  ptk2ba (125268325): protein-tyrosine kinase 2-beta isoform X1 [K05871; EC 2.7.10.2]
  ptk2bb (125277755): protein tyrosine kinase 2 beta, b [K05871; EC 2.7.10.2]
  pals1a (125269109): MAGUK p55 subfamily member 5 [K06091]
  pals1b (125278533): MAGUK p55 subfamily member 5 [K06091]
  125265741: multiple PDZ domain protein [K06095]
  si:dkey-92j12.5 (125272657): multiple PDZ domain protein [K06095]
  amotl1 (125248746): angiomotin like [K06104]
  amotl2b (125251105): angiomotin like [K06104]
  amotl2a (125273904): angiomotin like [K06104]
  psenen (125248187): presenilin enhancer 2 [K06170]
  ncstn (125250865): nicastrin [K06171]
  zgc:114200 (125256092): gamma-secretase subunit APH-1 [K06172]
  aph1b (125264686): gamma-secretase subunit APH-1 [K06172]
  ppp1cab (125254963): LOW QUALITY PROTEIN: protein phosphatase 1, catalytic subunit, alpha isozyme b [K06269; EC 3.1.3.16]
  125265892: serine/threonine-protein phosphatase PP1-beta catalytic subunit [K06269; EC 3.1.3.16]
  ppp1cc (125266218): serine/threonine-protein phosphatase PP1-gamma catalytic subunit A [K06269; EC 3.1.3.16]
  ppp1cb (125268817): serine/threonine-protein phosphatase PP1-beta catalytic subunit [K06269; EC 3.1.3.16]
  ppp1caa (125276563): protein phosphatase 1, catalytic subunit, alpha isozyme a [K06269; EC 3.1.3.16]
  125278904: serine/threonine-protein phosphatase PP1-beta catalytic subunit-like [K06269; EC 3.1.3.16]
  vaspb (125253744): vasodilator-stimulated phosphoprotein isoform X1 [K06274]
  vaspa (125262565): LOW QUALITY PROTEIN: vasodilator stimulated phosphoprotein a [K06274]
  cdh5 (125264865): cadherin 5, type 2, VE-cadherin [K06533]
  ywhae1 (125248370): LOW QUALITY PROTEIN: tyrosine 3-monooxygenase/tryptophan 5-monooxygenase activation protein, epsilon polypeptide 1 [K06630]
  ywhae2 (125265200): tyrosine 3-monooxygenase/tryptophan 5-monooxygenase activation protein, epsilon polypeptide 2 [K06630]
  mob1bb (125253046): MOB kinase activator 1 [K06685]
  mob1ba (125267064): MOB kinase activator 1 [K06685]
  mob1a (125267631): MOB kinase activator 1 [K06685]
  125246761: disintegrin and metalloproteinase domain-containing protein 10-like isoform X1 [K06704; EC 3.4.24.81]
  si:ch1073-396h14.1 (125251118): LOW QUALITY PROTEIN: disintegrin and metalloproteinase domain-containing protein 10 [K06704; EC 3.4.24.81]
  adam10b (125261896): disintegrin and metalloproteinase domain-containing protein 10b [K06704; EC 3.4.24.81]
  adam10a (125264716): disintegrin and metalloproteinase domain-containing protein 10 isoform X1 [K06704; EC 3.4.24.81]
  125261359: cadherin-2-like [K06736]
  cdh2 (125278912): cadherin-2 [K06736]
  cdh4 (125256457): cadherin 4, type 1, R-cadherin [K06797]
  cdh7a (125251068): cadherin 7, type 2 [K06799]
  125258098: cadherin 7, type 2 [K06799]
  cdh10a (125250912): cadherin 10, type 2, T2-cadherin [K06802]
  125255662: cadherin 10, type 2, T2-cadherin [K06802]
  cdh11 (125264905): cadherin 11, type 2, OB-cadherin [K06803]
  cdh12a (125251156): cadherin 12, type 2, N-cadherin 2 [K06804]
  cdh12b (125255260): cadherin 12, type 2, N-cadherin 2 [K06804]
  125255269: cadherin 18, type 2 [K06805]
  cdh13 (125253916): cadherin-13 isoform X1 [K06808]
  cdh15 (125265838): cadherin 15, M-cadherin [K06809]
  cdh16 (125264879): cadherin 16, KSP-cadherin [K06810]
  cdh17 (125243944): cadherin 17, LI cadherin [K06811]
  cdh22 (125273361): cadherin 22 [K06812]
  cdh23 (125276711): cadherin-23 isoform X1 [K06813]
  ikbkb (125279685): inhibitor of nuclear factor kappa-B kinase subunit beta [K07209; EC 2.7.11.10]
  ikbkg (125260117): NF-kappa-B essential modulator isoform X1 [K07210]
  gja1a (125268477): gap junction alpha-1 protein [K07372]
  dsg2l (125250471): desmoglein-2 [K07597]
  dsg2.1 (125279143): desmoglein-2.1 [K07597]
  dsc2l (125279145): desmocollin 2 like [K07601]
  krt15 (125256184): keratin, type I cytoskeletal 15 [K07604]
  125256185: LOW QUALITY PROTEIN: keratin, type I cytoskeletal 15-like [K07604]
  krt98 (125256186): LOW QUALITY PROTEIN: keratin 98 [K07604]
  krt99 (125256491): keratin 99 [K07604]
  krt95 (125257014): keratin 95 [K07604]
  125257124: keratin, type I cytoskeletal 19-like [K07604]
  si:ch211-243g18.2 (125257596): keratin, type I cytoskeletal 18 [K07604]
  krt18a.1 (125259874): keratin, type I cytoskeletal 18 [K07604]
  krt18a.2 (125259876): keratin, type I cytoskeletal 18 [K07604]
  125261374: keratin, type I cytoskeletal 19-like [K07604]
  125263679: keratin, type I cytoskeletal 19-like [K07604]
  krt1-c5 (125267594): keratin, type 1, gene c5 isoform X1 [K07604]
  krt18b (125273710): keratin, type I cytoskeletal 18b isoform X1 [K07604]
  krt1-19e (125275770): keratin type 1 c19e [K07604]
  krt91 (125275773): keratin 91 isoform X1 [K07604]
  125275774: keratin, type I cytoskeletal 13-like [K07604]
  125275777: keratin, type I cytoskeletal 13-like isoform X1 [K07604]
  125275779: keratin, type I cytoskeletal 13-like [K07604]
  krt1-19d (125275780): keratin, type I cytoskeletal 13 [K07604]
  krt8 (125259898): LOW QUALITY PROTEIN: keratin, type II cytoskeletal 8 [K07605]
  krt5 (125260226): keratin, type II cytoskeletal 5 [K07605]
  si:dkey-222f2.1 (125263375): keratin, type II cytoskeletal 8 [K07605]
  krt4 (125273708): keratin, type II cytoskeletal 4 [K07605]
  zgc:158846 (125273709): keratin, type II cytoskeletal 8 [K07605]
  viml (125251401): vimentin like [K07606]
  vimr1 (125253281): vimentin isoform X1 [K07606]
  vim (125258108): vimentin [K07606]
  ngs (125245485): notochord granular surface isoform X1 [K07610]
  desma (125270122): desmin a [K07610]
  desmb (125274295): desmin b [K07610]
  kras (125246538): GTPase KRas isoform X1 [K07827]
  zgc:55558 (125279450): GTPase KRas [K07827]
  nras (125279259): GTPase NRas [K07828]
  rras2 (125264644): ras-related protein R-Ras2 isoform X1 [K07830]
  rras (125277285): ras-related protein R-Ras [K07830]
  mrasb (125263680): ras-related protein M-Ras [K07831]
  mrasa (125270285): ras-related protein M-Ras [K07831]
  rac2 (125276092): ras-related C3 botulinum toxin substrate 2 [K07860]
  rac3b (125255025): ras-related C3 botulinum toxin substrate 3b [K07861]
  rac3a (125271584): ras-related C3 botulinum toxin substrate 3a [K07861]
  lats2 (125270528): serine/threonine-protein kinase LATS2 [K08791; EC 2.7.11.1]
  lats1 (125277746): serine/threonine-protein kinase LATS1 [K08791; EC 2.7.11.1]
  csnk1a1 (125258684): casein kinase I isoform X1 [K08957; EC 2.7.11.1]
  125246696: transcriptional enhancer factor TEF-3-like isoform X1 [K09448]
  tead1a (125247405): transcriptional enhancer factor TEF-1a [K09448]
  tead3a (125259880): transcriptional enhancer factor TEF-5 isoform X1 [K09448]
  tead1b (125265782): transcriptional enhancer factor TEF-1 isoform X1 [K09448]
  tead3b (125273328): TEA domain family member 3 b isoform X1 [K09448]
  jupa (125256488): junction plakoglobin a [K10056]
  jupb (125275766): junction plakoglobin [K10056]
  myo1cb (125249643): myosin Ic, paralog b isoform X1 [K10356]
  myo1b (125251688): unconventional myosin-Ib isoform X1 [K10356]
  myo1d (125254958): unconventional myosin-Id [K10356]
  myo1ea (125264720): unconventional myosin-Ie isoform X1 [K10356]
  myo1ca (125266350): unconventional myosin-Ic isoform X1 [K10356]
  myo1hb (125266792): unconventional myosin-Ih isoform X1 [K10356]
  myo1ha (125267212): LOW QUALITY PROTEIN: unconventional myosin-Ih [K10356]
  myo1g (125274703): unconventional myosin-Ig [K10356]
  myo1f (125279437): unconventional myosin-If [K10356]
  myo1eb (125280843): myosin IEb isoform X1 [K10356]
  myo7ab (125253466): unconventional myosin-VIIa [K10359]
  myo7aa (125254221): myosin VIIAa isoform X1 [K10359]
  125269226: formin-1 isoform X1 [K10367]
  fmn1 (125277820): formin isoform X1 [K10367]
  dspa (125250289): LOW QUALITY PROTEIN: desmoplakin [K10381]
  wu:fi04e12 (125278578): desmoplakin isoform X1 [K10381]
  pkp1a (125260257): LOW QUALITY PROTEIN: plakophilin-1 [K10387]
  pkp1b (125273331): plakophilin-1 isoform X1 [K10387]
  pkp2 (125244535): plakophilin-2 [K12642]
  erbin (125258054): erbb2-interacting protein [K12796]
  ppp1r1b (125275789): protein phosphatase 1 regulatory subunit 1B [K15494]
  ywhabl (125243195): tyrosine 3-monooxygenase/tryptophan 5-monooxygenase activation protein, beta polypeptide like [K16197]
  ywhaqb (125269071): tyrosine 3-monooxygenase/tryptophan 5-monooxygenase activation protein, theta polypeptide b [K16197]
  ywhaba (125273594): 14-3-3 protein beta/alpha-A [K16197]
  ywhaz (125275185): 14-3-3 protein zeta/delta [K16197]
  ywhaqa (125277830): tyrosine 3-monooxygenase/tryptophan 5-monooxygenase activation protein, theta polypeptide a [K16197]
  ywhabb (125279455): 14-3-3 protein beta/alpha-B [K16197]
  ywhag2 (125248810): 14-3-3 protein gamma-B [K16198]
  ywhah (125256773): 14-3-3 protein eta [K16198]
  ywhag1 (125266298): 14-3-3 protein gamma-1 [K16198]
  125259513: protocadherin alpha-C2-like isoform X1 [K16493]
  125275557: protocadherin alpha-C2-like isoform X1 [K16493]
  pcdh20 (125256925): protocadherin delta 1 [K16498]
  pcdh11 (125258908): protocadherin delta 1 [K16498]
  pcdh1b (125258939): protocadherin delta 1 [K16498]
  pcdh20l (125259108): protocadherin delta 1 [K16498]
  pcdh1a (125259377): protocadherin delta 1 [K16498]
  pcdh7b (125265417): protocadherin delta 1 [K16498]
  pcdh7a (125272529): protocadherin delta 1 [K16498]
  125274137: protocadherin delta 1 [K16498]
  pcdh17 (125256620): protocadherin 12/17/18, delta 2 [K16499]
  125258500: protocadherin 12/17/18, delta 2 [K16499]
  pcdh19 (125258824): protocadherin 12/17/18, delta 2 [K16499, K28837]
  pcdh12 (125258955): protocadherin 12/17/18, delta 2 [K16499]
  pcdh10b (125259144): protocadherin 12/17/18, delta 2 [K16499]
  pcdh18b (125259162): protocadherin 12/17/18, delta 2 [K16499]
  125259432: protocadherin 12/17/18, delta 2 [K16499]
  pcdh8.2 (125270882): protocadherin 12/17/18, delta 2 [K16499]
  pcdh8.1 (125270883): protocadherin 12/17/18, delta 2 [K16499]
  pcdh10a (125272483): protocadherin 12/17/18, delta 2 [K16499]
  pcdh18a (125272485): protocadherin 12/17/18, delta 2 [K16499]
  si:ch73-233f7.1 (125275623): protocadherin 12/17/18, delta 2 [K16499]
  125255161: protocadherin-15-like isoform X1 [K16500]
  125277223: LOW QUALITY PROTEIN: protocadherin-15-like [K16500]
  fat3a (125248089): protocadherin Fat 1/3 [K16506]
  125258706: protocadherin Fat 1/3 [K16506]
  fat2 (125258884): protocadherin Fat 1/3 [K16506]
  fat1b (125259205): protocadherin Fat 1/3 [K16506]
  fat1a (125272551): protocadherin Fat 1/3 [K16506]
  dchs1a (125248163): protocadherin-16/23 [K16507]
  125260651: protocadherin-16/23 [K16507]
  dchs2 (125272418): protocadherin-16/23 [K16507]
  125261514: protocadherin Fat 4 [K16669]
  limd1a (125242849): LIM domain-containing protein 1 isoform X1 [K16682]
  125254134: Wilms tumor protein 1-interacting protein homolog [K16682]
  ajuba (125264494): LIM domain-containing protein ajuba isoform X1 [K16682]
  nf2b (125252233): NF2, moesin-ezrin-radixin like (MERLIN) tumor suppressor b [K16684]
  nf2a (125267310): NF2, moesin-ezrin-radixin like (MERLIN) tumor suppressor a [K16684]
  wwc1 (125252506): protein KIBRA [K16685]
  sav1 (125277311): scaffold protein salvador [K16686]
  yap1 (125254677): transcriptional coactivator YAP1 [K16687]
  wwtr1 (125254333): WW domain-containing transcription regulator protein 1 [K16820]
  zgc:101810 (125265369): actin-related protein 2-A [K17260]
  actr2a (125271900): actin-related protein 2-A [K17260]
  actr2b (125277183): actin-related protein 2-B isoform X1 [K17260]
  rock2a (125277100): LOW QUALITY PROTEIN: rho-associated protein kinase 2 [K17388; EC 2.7.11.39]
  rock2b (125278172): rho-associated protein kinase 2b isoform X1 [K17388; EC 2.7.11.39]
  actr3b (125257949): actin-related protein 3B [K18584]
  actr3 (125270796): actin-related protein 3 [K18584]
  shoc2 (125253541): leucine-rich repeat protein SHOC2 [K19613]
  ankrd6a (125268493): ankyrin repeat domain-containing protein 6 [K21435]
  ankrd6b (125277743): ankyrin repeat domain-containing protein 6b isoform X1 [K21435]
  125247571: harmonin-like isoform X1 [K21877]
  ush1gb (125255844): Usher syndrome type-1G protein homolog [K21878]
  ush1ga (125263063): Usher syndrome type-1G protein homolog [K21878]
  tmc6a (125242946): transmembrane channel-like protein 6 [K21988]
  tmc4 (125243597): transmembrane channel-like protein 7 [K21988]
  tmc6b (125257243): transmembrane channel-like protein 6b [K21988]
  tmc8 (125257245): transmembrane channel-like protein 7 [K21988]
  125263222: transmembrane channel-like protein 7 [K21988]
  125264397: transmembrane channel-like protein 3 [K21988]
  tmc2a (125267888): transmembrane channel-like protein 2-A [K21988]
  tmc5 (125275561): transmembrane channel-like protein 5 [K21988]
  cdh26.1 (125261001): cadherin 26 [K22658]
  lima1b (125256684): LOW QUALITY PROTEIN: LIM domain and actin-binding protein 1 [K23026]
  lima1a (125259600): LIM domain and actin-binding protein 1a isoform X1 [K23026]
  evla (125268913): Ena/VASP-like protein [K23487]
  evlb (125278647): Ena/VASP-like protein [K23487]
  ctnnd2b (125251139): catenin delta-2b isoform X1 [K23491]
  ctnnd2a (125258225): LOW QUALITY PROTEIN: catenin delta-2 [K23491]
  cib2 (125247493): calcium and integrin-binding family member 2 isoform X1 [K23837]
  lhfpl3 (125244887): LHFPL tetraspan subfamily member 3 protein [K23893]
  125248507: LHFPL tetraspan subfamily member 6 protein [K23893]
  lhfpl2a (125252911): LHFPL tetraspan subfamily member 2a protein [K23893]
  lhfpl5a (125257057): LHFPL tetraspan subfamily member 5 protein [K23893]
  lhfpl6 (125262196): LHFPL tetraspan subfamily member 6 protein [K23893]
  lhfpl2b (125267522): LHFPL tetraspan subfamily member 2b [K23893]
  lhfpl4a (125278115): LHFPL tetraspan subfamily member 3 protein isoform X1 [K23893]
  lhfpl5b (125279795): LHFPL tetraspan subfamily member 5b [K23893]
  lhfpl4b (125279944): LHFPL tetraspan subfamily member 3 protein [K23893]
  tmie (125250325): transmembrane inner ear expressed protein [K23907]
  pkp3a (125247334): plakophilin 3 [K28841]
  pkp3b (125264765): plakophilin 3 [K28841]
